Pyruvate fermentation in Bifidobacterium animalis subsp. lactis AD011

Class: Fermentation. Proteins placed by automatic annotation (unreviewed entries).

Sub-pathway: formate from pyruvate
Step 1 of 1: formate C-acetyltransferase (EC 2.3.1.54). Genes: pflB (BLA_0967, B8DTC8)
  formate + acetyl-CoA = pyruvate + CoA [RHEA:11844]
